Phospholipid metabolism in Aneurinibacillus soli

Class: Lipid metabolism. Proteins placed by automatic annotation (unreviewed entries).

Member: acyl phosphate:glycerol-3-phosphate acyltransferase (EC 2.3.1.275). Genes: plsY (CB4_03087, A0A0U5BL46)
  an acyl phosphate + sn-glycerol 3-phosphate = a 1-acyl-sn-glycero-3-phosphate + phosphate [RHEA:34075]
Member: phosphate acyltransferase (EC 2.3.1.274). Genes: plsX (CB4_01734, A0A0U4WFP2)
  a fatty acyl-[ACP] + phosphate = an acyl phosphate + holo-[ACP] [RHEA:42292]
